Organism: Triticum turgidum
Source: MapMan bin assignment (PLAZA 5.0)

Genes assigned to this bin (4):
TRITD2Av1G063270, TRITD2Bv1G079180, TRITD7Av1G188810, TRITD7Bv1G155470

MapMan bin: Solute transport > carrier-mediated transport > DMT superfamily > NST-TPT group > nucleotide sugar transporter (CSTLP)
Identifier: 24.2.1.1.7
Parent bin: Solute transport > carrier-mediated transport > DMT superfamily > NST-TPT group
